Cysteine and methionine metabolism - Budorcas taxicolor (takin)
KEGG pathway btax00270
Organism: Budorcas taxicolor (takin) (Eukaryotes > Animals > Mammals > Artiodactyla)
Derived from the reference map by orthology, which does not show that the pathway is active here.
Class: Metabolism > Amino acid metabolism

Cysteine and methionine are sulfur-containing amino acids. Cysteine is synthesized from serine through different pathways in different organism groups. In bacteria and plants, cysteine is converted from serine (via acetylserine) by transfer of hydrogen sulfide. In animals, methionine-derived homocysteine is used as sulfur source and its condensation product with serine (cystathionine) is converted to cysteine. Cysteine is metabolized to pyruvate in multiple routes. Methionine is an essential amino acid, which animals cannot synthesize. In bacteria and plants, methionine is synthesized from aspartate. S-Adenosylmethionine (SAM), synthesized from methionine and ATP, is a methyl group donor in many important transfer reactions including DNA methylation for regulation of gene expression. SAM may also be used to regenerate methionine in the methionine salvage pathway.

## Methionine salvage pathway (module M00034, complete in this genome)
1) L-Methionine => S-Adenosyl-L-methionine. Orthophosphate + Diphosphate + S-Adenosyl-L-methionine <=> ATP + L-Methionine + H2O (R00177, EC 2.5.1.6). Catalysed by S-adenosylmethionine synthetase: MAT1A (128048686), MAT2B (128050767), MAT2A (128055288).
2) S-Adenosyl-L-methionine => S-Adenosylmethioninamine. S-Adenosyl-L-methionine + H+ <=> S-Adenosylmethioninamine + CO2 (R00178, EC 4.1.1.50). Catalysed by S-adenosylmethionine decarboxylase: AMD1 (128053116), 128070294.
3) S-Adenosylmethioninamine => 5'-Methylthioadenosine. S-Adenosylmethioninamine + Putrescine <=> 5'-Methylthioadenosine + Spermidine (R01920, EC 2.5.1.16). Catalysed by spermidine synthase: SRM (128061544).
4) 5'-Methylthioadenosine => 5-Methylthio-D-ribose. Reaction R01401. No gene is listed for this step.
5) 5-Methylthio-D-ribose => S-Methyl-5-thio-D-ribose 1-phosphate. Reaction R04143. No gene is listed for this step.
  Alternative to steps 4-5: 5'-Methylthioadenosine => S-Methyl-5-thio-D-ribose 1-phosphate. 5'-Methylthioadenosine + Orthophosphate <=> Adenine + S-Methyl-5-thio-D-ribose 1-phosphate (R01402, EC 2.4.2.28). Catalysed by 5'-methylthioadenosine phosphorylase: MTAP (128052509); purine-nucleoside/S-methyl-5'-thioadenosine phosphorylase / adenosine deaminase: LACC1 (128057815).
6) S-Methyl-5-thio-D-ribose 1-phosphate <=> S-Methyl-5-thio-D-ribulose 1-phosphate (R04420, EC 5.3.1.23). Catalysed by methylthioribose-1-phosphate isomerase: MRI1 (128050780).
7) S-Methyl-5-thio-D-ribulose 1-phosphate => 2,3-Diketo-5-methylthiopentyl-1-phosphate. S-Methyl-5-thio-D-ribulose 1-phosphate <=> 2,3-Diketo-5-methylthiopentyl-1-phosphate + H2O (R07392, EC 4.2.1.109). Catalysed by methylthioribulose-1-phosphate dehydratase: APIP (128060396).
8) 2,3-Diketo-5-methylthiopentyl-1-phosphate => 2-Hydroxy-3-keto-5-methylthiopentenyl-1-phosphate. Reaction R07393. No gene is listed for this step.
9) 2-Hydroxy-3-keto-5-methylthiopentenyl-1-phosphate => 1,2-Dihydroxy-5-(methylthio)pent-1-en-3-one. Reaction R07394. No gene is listed for this step.
  Alternative to steps 8-9: 2,3-Diketo-5-methylthiopentyl-1-phosphate => 1,2-Dihydroxy-5-(methylthio)pent-1-en-3-one. 2,3-Diketo-5-methylthiopentyl-1-phosphate + H2O <=> 1,2-Dihydroxy-5-(methylthio)pent-1-en-3-one + Orthophosphate (R07395, EC 3.1.3.77). Catalysed by enolase-phosphatase E1: ENOPH1 (128049763).
10) 1,2-Dihydroxy-5-(methylthio)pent-1-en-3-one => 4-Methylthio-2-oxobutanoic acid. 1,2-Dihydroxy-5-(methylthio)pent-1-en-3-one + Oxygen <=> 4-Methylthio-2-oxobutanoic acid + Formate (R07364, EC 1.13.11.54). Catalysed by 1,2-dihydroxy-3-keto-5-methylthiopentene dioxygenase: ADI1 (128052339).
11) 4-Methylthio-2-oxobutanoic acid => L-Methionine. 4-Methylthio-2-oxobutanoic acid + L-Glutamate <=> L-Methionine + 2-Oxoglutarate (R07396, EC 2.6.1.5). Catalysed by tyrosine aminotransferase: TAT (128063671).

## Methionine degradation (module M00035, complete in this genome)
1) L-Methionine => S-Adenosyl-L-methionine. Reaction R00177 (MAT1A, MAT2B, MAT2A), as in step 1 of module M00034.
2) S-Adenosyl-L-methionine => S-Adenosyl-L-homocysteine. S-Adenosyl-L-methionine + DNA cytosine <=> S-Adenosyl-L-homocysteine + 5-Methylcytosine in DNA (R04858, EC 2.1.1.37). Catalysed by DNA (cytosine-5)-methyltransferase 1: DNMT1 (128050345); DNA (cytosine-5)-methyltransferase 3: DNMT3A (128055229); DNA (cytosine-5)-methyltransferase 3B: DNMT3B (128058443).
3) S-Adenosyl-L-homocysteine => L-Homocysteine. S-Adenosyl-L-homocysteine + H2O <=> Adenosine + L-Homocysteine (R00192, EC 3.13.2.1). Catalysed by adenosylhomocysteinase: AHCYL1 (128044394), AHCYL2 (128047061), AHCY (128058252).
4) L-Serine + L-Homocysteine => L-Cystathionine. L-Serine + L-Homocysteine <=> L-Cystathionine + H2O (R01290, EC 4.2.1.22). Catalysed by cystathionine beta-synthase: CBS (128045376).

## Further reactions
  L-Cystathionine => L-Homocysteine. L-Cystathionine + H2O <=> L-Homocysteine + Ammonia + Pyruvate (R01286, EC 4.4.1.13). Catalysed by kynurenine---oxoglutarate transaminase / cysteine-S-conjugate beta-lyase / glutamine---phenylpyruvate transaminase: KYAT3 (128044799), 128071357.
  L-Homocysteine => L-Methionine. 5-Methyltetrahydrofolate + L-Homocysteine <=> Tetrahydrofolate + L-Methionine (R00946, EC 2.1.1.13). Catalysed by 5-methyltetrahydrofolate--homocysteine methyltransferase: MTR (128049028).
  L-Cystathionine <=> L-Cysteine. L-Cystathionine + H2O <=> L-Cysteine + Ammonia + 2-Oxobutanoate (R01001, EC 4.4.1.1). Catalysed by cystathionine gamma-lyase: CTH (128045125).
  4-Methylthio-2-oxobutanoic acid => L-Methionine. L-Methionine + H2O + Oxygen <=> 4-Methylthio-2-oxobutanoic acid + Ammonia + Hydrogen peroxide (R00648, EC 1.4.3.2). Catalysed by L-amino-acid oxidase: 128045761, 128051007, 128062953.
  S-Adenosyl-L-methionine => S-Adenosyl-L-homocysteine. S-Adenosyl-L-methionine + Glycine <=> S-Adenosyl-L-homocysteine + Sarcosine (R00367, EC 2.1.1.20). Catalysed by glycine N-methyltransferase: GNMT (128055977).
  S-Adenosylmethioninamine => 5'-Methylthioadenosine. S-Adenosylmethioninamine + Spermidine <=> 5'-Methylthioadenosine + Spermine (R02869, EC 2.5.1.22). Catalysed by spermine synthase: 128060526, SMS (128069929).
  1,2-Dihydroxy-5-(methylthio)pent-1-en-3-one => 3-(Methylthio)propanoate. 1,2-Dihydroxy-5-(methylthio)pent-1-en-3-one + Oxygen <=> 3-(Methylthio)propanoate + Formate + CO (R07363, EC 1.13.11.53). Catalysed by 1,2-dihydroxy-3-keto-5-methylthiopentene dioxygenase: ADI1.
  L-Homocysteine => L-Methionine. Betaine + L-Homocysteine <=> N,N-Dimethylglycine + L-Methionine (R02821, EC 2.1.1.5). Catalysed by betaine-homocysteine S-methyltransferase: 128054421.
  L-Homocysteine => L-Methionine. S-Methyl-L-methionine + L-Homocysteine <=> 2 L-Methionine (R11063, EC 2.1.1.10). Catalysed by homocysteine S-methyltransferase: BHMT2 (128054409).
  2-Oxobutanoate <=> (S)-2-Aminobutanoate. (S)-2-Aminobutanoate + 2-Oxoglutarate <=> 2-Oxobutanoate + L-Glutamate (R10991, EC 2.6.1.42). Catalysed by branched-chain amino acid aminotransferase: BCAT1 (128048217), BCAT2 (128062886).
  (S)-2-Aminobutanoate => gamma-L-Glutamyl-L-2-aminobutyrate. ATP + L-Glutamate + (S)-2-Aminobutanoate <=> ADP + Orthophosphate + gamma-L-Glutamyl-L-2-aminobutyrate (R10993, EC 6.3.2.2). Catalysed by glutamate---cysteine ligase catalytic subunit: GCLC (128055723); glutamate---cysteine ligase regulatory subunit: GCLM (128045117).
  gamma-L-Glutamyl-L-2-aminobutyrate => Ophthalmate. ATP + gamma-L-Glutamyl-L-2-aminobutyrate + Glycine <=> ADP + Orthophosphate + Ophthalmate (R10994, EC 6.3.2.3). Catalysed by glutathione synthase: GSS (128058907).
  2-Oxobutanoate <=> (S)-2-Aminobutanoate. L-Alanine + 2-Oxobutanoate <=> Pyruvate + (S)-2-Aminobutanoate (R10992, EC 2.6.1.44). Catalysed by alanine-glyoxylate transaminase / (R)-3-amino-2-methylpropionate-pyruvate transaminase: AGXT2 (128066209).
  L-Cysteine <=> Pyruvate. L-Cysteine + H2O <=> Hydrogen sulfide + Pyruvate + Ammonia (R00782, EC 4.4.1.1, 4.4.1.13). Catalysed by kynurenine---oxoglutarate transaminase / cysteine-S-conjugate beta-lyase / glutamine---phenylpyruvate transaminase: KYAT3, 128071357; cystathionine gamma-lyase: CTH.
  L-Cysteine => 3-Sulfino-L-alanine. L-Cysteine + Oxygen <=> 3-Sulfino-L-alanine (R00893, EC 1.13.11.20). Catalysed by cysteine dioxygenase: CDO1 (128054438).
  3-Sulfino-L-alanine => 3-Sulfinylpyruvate. 3-Sulfino-L-alanine + 2-Oxoglutarate <=> 3-Sulfinylpyruvate + L-Glutamate (R02619, EC 2.6.1.1). Catalysed by aspartate aminotransferase, cytoplasmic: GOT1 (128067694), GOT1L1 (128068394); aspartate aminotransferase, mitochondrial: GOT2 (128063114).
  Mercaptopyruvate => 3-Mercaptolactate. 3-Mercaptolactate + NAD+ <=> Mercaptopyruvate + NADH + H+ (R03104, EC 1.1.1.27). Catalysed by L-lactate dehydrogenase: LDHB (128047270), LDHAL6B (128053106), 128061542, 128068659, 128069236.
  Mercaptopyruvate => Pyruvate. Mercaptopyruvate + Thioredoxin <=> Hydrogen sulfide + Pyruvate + Thioredoxin disulfide (R03105, EC 2.8.1.2). Catalysed by thiosulfate/3-mercaptopyruvate sulfurtransferase: MPST (128047685), TST (128047996).
  L-Cysteine <=> Mercaptopyruvate. L-Cysteine + 2-Oxoglutarate <=> Mercaptopyruvate + Glutamate (R00896, EC 2.6.1.1). Catalysed by aspartate aminotransferase, cytoplasmic: GOT1, GOT1L1; aspartate aminotransferase, mitochondrial: GOT2.
  L-Cysteate <=> 3-Sulfopyruvate. L-Cysteate + 2-Oxoglutarate <=> 3-Sulfopyruvate + L-Glutamate (R02433, EC 2.6.1.1). Catalysed by aspartate aminotransferase, cytoplasmic: GOT1, GOT1L1; aspartate aminotransferase, mitochondrial: GOT2.
  L-Cystine => Thiocysteine. L-Cystine + H2O <=> Pyruvate + Ammonia + Thiocysteine (R02408, EC 4.4.1.1, 4.4.1.13). Catalysed by kynurenine---oxoglutarate transaminase / cysteine-S-conjugate beta-lyase / glutamine---phenylpyruvate transaminase: KYAT3, 128071357; cystathionine gamma-lyase: CTH.
  L-Serine => Dehydroalanine. L-Serine <=> Dehydroalanine + H2O (R00590, EC 4.3.1.17). Catalysed by L-serine/L-threonine ammonia-lyase: SDS (128062365), SDSL (128062468).
  O-Phospho-L-serine <=> 3-Phosphonooxypyruvate. O-Phospho-L-serine + 2-Oxoglutarate <=> 3-Phosphonooxypyruvate + L-Glutamate (R04173, EC 2.6.1.52). Catalysed by phosphoserine aminotransferase: PSAT1 (128052444).
  3-Phosphonooxypyruvate <=> 3-Phospho-D-glycerate. 3-Phospho-D-glycerate + NAD+ <=> 3-Phosphonooxypyruvate + NADH + H+ (R01513, EC 1.1.1.95). Catalysed by D-3-phosphoglycerate dehydrogenase / 2-oxoglutarate reductase: PHGDH (128045235).
  (2R)-3-Sulfolactate <=> 3-Sulfopyruvate. (2R)-3-Sulfolactate + NAD+ <=> 3-Sulfopyruvate + NADH + H+ (R07136, EC 1.1.1.37). Catalysed by malate dehydrogenase: MDH1 (128055828); malate dehydrogenase: MDH2 (128063874).

## Compounds on the reference map, across all species
S-Adenosyl-L-methionine; S-Adenosyl-L-homocysteine; Pyruvate; L-Alanine; L-Aspartate; Glutathione; Sulfate; L-Serine; L-Methionine; Sulfite; L-Cysteine; 2-Oxobutanoate; L-Homocysteine; 5'-Methylthioadenosine; 3-Phospho-D-glycerate; L-Homoserine; Hydrogen sulfide; Methanethiol; L-Aspartate 4-semialdehyde; L-Cystine; L-Cysteate; 3-Sulfino-L-alanine; D-Cysteine; Mercaptopyruvate; O-Acetyl-L-serine; O-Phospho-L-serine; O-Acetyl-L-homoserine; O-Phospho-L-homoserine; O-Succinyl-L-homoserine; S-Adenosylmethioninamine; 4-Methylthio-2-oxobutanoic acid; 1-Aminocyclopropane-1-carboxylate; L-Homocystine; Thiocysteine; Dehydroalanine; L-Cystathionine; (S)-2-Aminobutanoate; L-Methionine S-oxide; 4-Phospho-L-aspartate; 5-Methylthio-D-ribose; N-Formylmethionine; 3-Phosphonooxypyruvate; S-Inosyl-L-homocysteine; S-Ribosyl-L-homocysteine; S-Methyl-5-thio-D-ribose 1-phosphate; S-Methyl-5-thio-D-ribulose 1-phosphate; Nicotianamine; Aminoacyl-L-methionine; S-Glutathionyl-L-cysteine; 3-Sulfinylpyruvate; 3-Sulfopyruvate; 3-Mercaptolactate; S-Sulfo-L-cysteine; Ethylene; 3-(Methylthio)propanoate; Sulfur dioxide; 1-Deoxy-D-xylulose 5-phosphate; HSO3-; (S)-3-Sulfolactate; (2R)-3-Sulfolactate; 1,2-Dihydroxy-5-(methylthio)pent-1-en-3-one; 2,3-Diketo-5-methylthiopentyl-1-phosphate; 2-Hydroxy-3-keto-5-methylthiopentenyl-1-phosphate; N-Acyl-L-homoserine lactone; 5'-S-Methyl-5'-thioinosine; gamma-L-Glutamyl-L-2-aminobutyrate; Ophthalmate; S-Methyl-1-thio-D-xylulose 5-phosphate

## Modules complete in this genome
  Methionine degradation (M00035)
  Methionine salvage pathway (M00034)
  Cysteine biosynthesis, homocysteine + serine => cysteine (M00338)

## Related pathways
  Glycolysis / Gluconeogenesis; Alanine, aspartate and glutamate metabolism; Glycine, serine and threonine metabolism; Valine, leucine and isoleucine biosynthesis; Taurine and hypotaurine metabolism; Glutathione metabolism; Pyruvate metabolism; Propanoate metabolism; Pantothenate and CoA biosynthesis; Terpenoid backbone biosynthesis; Sulfur metabolism
